A KEGG organism pathway
Organism: Candidatus Blochmanniella chromaiodes (Prokaryotes > Bacteria > Enterobacteria > Blochmanniella)
The steps and any description are KEGG's general ones. This genome's genes are matched to them by orthology.

[Reactions]
Acetyl-CoA => Malonyl-CoA. ATP + Acetyl-CoA + HCO3- <=> ADP + Orthophosphate + Malonyl-CoA (R00742, EC 6.4.1.2). Catalysed by acetyl-CoA carboxylase, biotin carboxylase subunit: accC (BCHRO640_307); acetyl-CoA carboxylase carboxyl transferase subunit alpha: accA (BCHRO640_303); acetyl-CoA carboxylase carboxyl transferase subunit beta: accD (BCHRO640_526); acetyl-CoA carboxylase biotin carboxyl carrier protein: accB (BCHRO640_308).
Succinate <=> Fumarate. Quinone + Succinate <=> Hydroquinone + Fumarate (R02164, EC 1.3.5.1). Catalysed by succinate dehydrogenase flavoprotein subunit: sdhA (BCHRO640_348); succinate dehydrogenase iron-sulfur subunit: sdhB (BCHRO640_349); succinate dehydrogenase cytochrome b subunit: sdhC (BCHRO640_346); succinate dehydrogenase membrane anchor subunit: sdhD (BCHRO640_347).
Fumarate <=> (S)-Malate. (S)-Malate <=> Fumarate + H2O (R01082, EC 4.2.1.2). Catalysed by fumarate hydratase, class II: fumC (BCHRO640_395).
Succinate => Succinyl-CoA. ATP + Succinate + CoA <=> ADP + Orthophosphate + Succinyl-CoA (R00405, EC 6.2.1.5). Catalysed by succinyl-CoA synthetase alpha subunit: sucD (BCHRO640_353); succinyl-CoA synthetase beta subunit: sucC (BCHRO640_352).
10-Formyltetrahydrofolate => 5,10-Methenyltetrahydrofolate. 5,10-Methenyltetrahydrofolate + H2O <=> 10-Formyltetrahydrofolate + H+ (R01655, EC 3.5.4.9). Catalysed by methylenetetrahydrofolate dehydrogenase (NADP+) / methenyltetrahydrofolate cyclohydrolase: folD (BCHRO640_322).
5,10-Methenyltetrahydrofolate => 5,10-Methylenetetrahydrofolate. 5,10-Methylenetetrahydrofolate + NADP+ <=> 5,10-Methenyltetrahydrofolate + NADPH (R01220, EC 1.5.1.5). Catalysed by methylenetetrahydrofolate dehydrogenase (NADP+) / methenyltetrahydrofolate cyclohydrolase: folD.
5,10-Methylenetetrahydrofolate => 5-Methyltetrahydrofolate. 5-Methyltetrahydrofolate + NAD+ <=> 5,10-Methylenetetrahydrofolate + NADH + H+ (R07168, EC 1.5.1.54). Catalysed by methylenetetrahydrofolate reductase (NADH): metF (BCHRO640_641).

The pathway described above: Carbon fixation pathways in prokaryotes - Candidatus Blochmanniella chromaiodes
KEGG pathway bchr00720
Class: Metabolism > Energy metabolism
